Purine biosynthesis in Nitrospina watsonii 347

Genome GCF_946900835.1 (Other_Bacteria); 15 of 20 orthologous groups present.

- PurF, Glutamine phosphoribosylpyrophosphate amidotransferase (COG0034; EC 2.4.2.14): QML71_RS02385 (WP_282010300.1, 478 aa)
- PurD, Phosphoribosylamine-glycine ligase (COG0151; EC 6.3.4.13): QML71_RS01090 (WP_282010049.1, 423 aa)
- PurN, Folate-dependent phosphoribosylglycinamide formyltransferase (COG0299; EC 2.1.2.2): QML71_RS05185 (WP_282010846.1, 206 aa)
- PurL1, Phosphoribosylformylglycinamidine (FGAM) synthase, synthetase domain (COG0046; EC 6.3.5.3): QML71_RS02380 (WP_282010299.1, 744 aa)
- PurL2, Phosphoribosylformylglycinamidine (FGAM) synthase, glutamine amidotransferase domain (COG0047; EC 6.3.5.3): QML71_RS02375 (WP_282010298.1, 232 aa)
- PurS, Phosphoribosylformylglycinamidine (FGAM) synthase, PurS subunit (COG1828; EC 6.3.5.3): QML71_RS02370 (WP_282010297.1, 82 aa)
- PurM, Phosphoribosylaminoimidazole (AIR) synthetase (COG0150; EC 6.3.3.1): QML71_RS01680 (WP_282010163.1, 368 aa)
- PurE, Phosphoribosylcarboxyaminoimidazole (NCAIR) mutase (COG0041; EC 5.4.99.18): QML71_RS05480 (WP_282012579.1, 169 aa)
- PurC, Phosphoribosylaminoimidazole-succinocarboxamide (SAICAR) synthase (COG0152; EC 6.3.2.6): QML71_RS02235 (WP_282010272.1, 234 aa)
- PurB, Adenylosuccinate lyase (COG0015; EC 4.3.2.2): QML71_RS02230 (WP_282010271.1, 431 aa)
- PurH, Phosphoribosylaminoimidazolecarboxamide formyltransferase (AICAR transformylase) (COG0138; EC 2.1.2.3): QML71_RS02315 (WP_282010287.1, 518 aa)
- PurA, Adenylosuccinate synthase (COG0104; EC 6.3.4.4): QML71_RS04370 (WP_282010687.1, 428 aa)
- GuaB, IMP dehydrogenase/GMP reductase (COG0516; EC 1.1.1.205): QML71_RS02820 (WP_282010385.1, 489 aa)
- GuaA1, GMP synthase, glutamine amidotransferase domain (COG0518; EC 6.3.5.2): QML71_RS02815 (WP_282010384.1, 519 aa)
- GuaA2, GMP synthase, PP-ATPase domain/subunit (COG0519; EC 6.3.5.2): QML71_RS02815 (WP_282010384.1, 519 aa)
Not found in this genome: PurT (COG0027), PurU (COG0788), PurK (COG0026), PurP (COG1759), PurO (COG3363)
